Organism: Homo sapiens

Components:
1. TLDC2 (TLD domain-containing protein 2, UniProt A0PJX2)
2. ATP6V0E1 (V-type proton ATPase subunit e 1, UniProt O15342)
3. ATP6V1G1 (V-type proton ATPase subunit G 1, UniProt O75348)
4. ATP6AP2 (Renin receptor, UniProt O75787)
5. GOSR1 (Golgi SNAP receptor complex member 1, UniProt O95249)
6. RAPGEF3 (Rap guanine nucleotide exchange factor 3, UniProt O95398)
7. ATP6V1G2 (V-type proton ATPase subunit G 2, UniProt O95670)
8. TFRC (Transferrin receptor protein 1, UniProt P02786)
9. ATP6V1B1 (V-type proton ATPase subunit B, kidney isoform, UniProt P15313)
10. ATP6V1B2 (V-type proton ATPase subunit B, brain isoform, UniProt P21281)
11. ATP6V1C1 (V-type proton ATPase subunit C 1, UniProt P21283)
12. STOM (Stomatin, UniProt P27105)
13. ATP6V0C (V-type proton ATPase 16 kDa proteolipid subunit c, UniProt P27449)
14. ATP6V1E1 (V-type proton ATPase subunit E 1, UniProt P36543)
15. ATP6V1A (V-type proton ATPase catalytic subunit A, UniProt P38606)
16. CLCN7 (H(+)/Cl(-) exchange transporter 7, UniProt P51798)
17. AQP5 (Aquaporin-5, UniProt P55064)
18. TPI1 (Triosephosphate isomerase, UniProt P60174)
19. ATP6V0D1 (V-type proton ATPase subunit d 1, UniProt P61421)
20. SLC14A1 (Urea transporter 1, UniProt Q13336)
21. PLD1 (Phospholipase D1, UniProt Q13393)
22. TCIRG1 (V-type proton ATPase 116 kDa subunit a 3, UniProt Q13488)
23. ATP6AP1 (V-type proton ATPase subunit S1, UniProt Q15904)
24. ATP6V1F (V-type proton ATPase subunit F, UniProt Q16864)
25. VMA21 (Vacuolar ATPase assembly integral membrane protein VMA21, UniProt Q3ZAQ7)
26. CYBRD1 (Plasma membrane ascorbate-dependent reductase CYBRD1, UniProt Q53TN4)
27. MTUS2 (Microtubule-associated tumor suppressor candidate 2, UniProt Q5JR59)
28. CAVIN1 (Caveolae-associated protein 1, UniProt Q6NZI2)
29. VMA12 (Vacuolar ATPase assembly protein VMA12, UniProt Q8N511)
30. CALHM5 (Calcium homeostasis modulator protein 5, UniProt Q8N5C1)
31. ATP6V0D2 (V-type proton ATPase subunit d 2, UniProt Q8N8Y2)
32. ATP11C (Phospholipid-transporting ATPase IG, UniProt Q8NB49)
33. ATP6V1C2 (V-type proton ATPase subunit C 2, UniProt Q8NEY4)
34. GPRC5A (Retinoic acid-induced protein 3, UniProt Q8NFJ5)
35. NCOA7 (Nuclear receptor coactivator 7, UniProt Q8NI08)
36. DMXL2 (DmX-like protein 2, UniProt Q8TDJ6)
37. SCFD1 (Sec1 family domain-containing protein 1, UniProt Q8WVM8)
38. ATP6V0A1 (V-type proton ATPase 116 kDa subunit a 1, UniProt Q93050)
39. ATP6V1E2 (V-type proton ATPase subunit E 2, UniProt Q96A05)
40. SARAF (Store-operated calcium entry-associated regulatory factor, UniProt Q96BY9)
41. ATP6V1G3 (V-type proton ATPase subunit G 3, UniProt Q96LB4)
42. VMA22 (Vacuolar ATPase assembly protein VMA22, UniProt Q96NT0)
43. TMEM237 (Transmembrane protein 237, UniProt Q96Q45)
44. TRPM7 (Transient receptor potential cation channel subfamily M member 7, UniProt Q96QT4)
45. ROGDI (Protein rogdi homolog, UniProt Q9GZN7)
46. ATP6V0A4 (V-type proton ATPase 116 kDa subunit a 4, UniProt Q9HBG4)
47. JPH1 (Junctophilin-1, UniProt Q9HDC5)
48. MS4A12 (Membrane-spanning 4-domains subfamily A member 12, UniProt Q9NXJ0)
49. MYOF (Myoferlin, UniProt Q9NZM1)
50. TBC1D24 (TBC1 domain family member 24, UniProt Q9ULP9)
51. ABCG2 (Broad substrate specificity ATP-binding cassette transporter ABCG2, UniProt Q9UNQ0)
52. LAMTOR2 (Ragulator complex protein LAMTOR2, UniProt Q9Y2Q5)
53. DMXL1 (DmX-like protein 1, UniProt Q9Y485)
54. ATP6V0A2 (V-type proton ATPase 116 kDa subunit a 2, UniProt Q9Y487)
55. WDR7 (WD repeat-containing protein 7, UniProt Q9Y4E6)
56. ATP6V1D (V-type proton ATPase subunit D, UniProt Q9Y5K8)

hu.MAP: huMAP3_12042.1
Evidence: machine learning method evidence used in automatic assertion (ECO:0008004)

Complex: Predicted complex ABCG2-AQP5-ATP11C-ATP6AP1 and others
Complex Portal accession: CPX-10829